(R)-mevalonate biosynthesis in Tribolium castaneum

Class: Metabolic intermediate biosynthesis. Proteins placed by automatic annotation (unreviewed entries).

Sub-pathway: (R)-mevalonate from acetyl-CoA
Step 2 of 3: hydroxymethylglutaryl-CoA synthase (EC 2.3.3.10). Genes: AUGUSTUS-3.0.2_09172 (TcasGA2_TC009172, D6WTE1)
  acetoacetyl-CoA + acetyl-CoA + H2O = (3S)-3-hydroxy-3-methylglutaryl-CoA + CoA + H(+) [RHEA:10188]
Step 3 of 3: hydroxymethylglutaryl-CoA reductase (NADPH) (EC 1.1.1.34). Genes: AUGUSTUS-3.0.2_09557 (TcasGA2_TC009557, D6WSF8), AUGUSTUS-3.0.2_33093 (TcasGA2_TC033093, A0A139WIA9)
  (R)-mevalonate + 2 NADP(+) + CoA = (3S)-3-hydroxy-3-methylglutaryl-CoA + 2 NADPH + 2 H(+) [RHEA:15989]
